A KEGG organism pathway
Organism: Geobacter sp. M21 (Prokaryotes > Bacteria > Thermodesulfobacteriota > Geobacter)
Projected from a reference pathway through KEGG orthologs, so not all of it need apply to this organism.

Reaction sequence 1
Step 1: Cob(II)yrinate a,c diamide => Adenosyl cobyrinate a,c diamide. 2 ATP + 2 Cob(II)yrinate a,c diamide + [Reduced NADPH---hemoprotein reductase] <=> 2 Triphosphate + 2 Adenosyl cobyrinate a,c diamide + [Oxidized NADPH---hemoprotein reductase] (R12184, EC 2.5.1.17). Catalysed by cob(I)alamin adenosyltransferase: GM21_1385, GM21_1547.
Step 2: Adenosyl cobyrinate a,c diamide => Adenosyl cobyrinate hexaamide. Adenosyl cobyrinate a,c diamide + 4 L-Glutamine + 4 ATP + 4 H2O <=> Adenosyl cobyrinate hexaamide + 4 L-Glutamate + 4 Orthophosphate + 4 ADP (R05225, EC 6.3.5.10). Catalysed by adenosylcobyric acid synthase: GM21_3605.
Step 3: Adenosyl cobyrinate hexaamide => Adenosyl cobinamide. ATP + Adenosyl cobyrinate hexaamide + (R)-1-Aminopropan-2-ol <=> ADP + Orthophosphate + Adenosyl cobinamide (R07302, EC 6.3.1.10). Catalysed by adenosylcobinamide-phosphate synthase: GM21_3604.
Step 4: Adenosyl cobinamide => Adenosyl cobinamide phosphate. Adenosyl cobinamide + ATP <=> Adenosyl cobinamide phosphate + ADP (R05221, EC 2.7.1.156). Catalysed by adenosylcobinamide kinase / adenosylcobinamide-phosphate guanylyltransferase: GM21_3898. Alternatively: Adenosyl cobinamide + GTP <=> Adenosyl cobinamide phosphate + GDP (R06558, EC 2.7.1.156). Catalysed by adenosylcobinamide kinase / adenosylcobinamide-phosphate guanylyltransferase: GM21_3898.
  Alternative to steps 3-4: Adenosyl cobyrinate hexaamide => Adenosyl cobinamide phosphate. Adenosyl cobyrinate hexaamide + D-1-Aminopropan-2-ol O-phosphate + ATP <=> Adenosyl cobinamide phosphate + ADP + Orthophosphate (R06529, EC 6.3.1.10). Catalysed by adenosylcobinamide-phosphate synthase: GM21_3604.
Step 5: Adenosyl cobinamide phosphate => Adenosine-GDP-cobinamide. Adenosyl cobinamide phosphate + GTP <=> Adenosine-GDP-cobinamide + Diphosphate (R05222, EC 2.7.7.62). Catalysed by adenosylcobinamide kinase / adenosylcobinamide-phosphate guanylyltransferase: GM21_3898.
Step 6: New starting compound: Dimethylbenzimidazole => N1-(5-Phospho-alpha-D-ribosyl)-5,6-dimethylbenzimidazole. Nicotinate D-ribonucleotide + Dimethylbenzimidazole <=> Nicotinate + N1-(5-Phospho-alpha-D-ribosyl)-5,6-dimethylbenzimidazole + H+ (R04148, EC 2.4.2.21). Catalysed by nicotinate-nucleotide--dimethylbenzimidazole phosphoribosyltransferase: GM21_3897.
Step 7: N1-(5-Phospho-alpha-D-ribosyl)-5,6-dimethylbenzimidazole => alpha-Ribazole. N1-(5-Phospho-alpha-D-ribosyl)-5,6-dimethylbenzimidazole + H2O <=> alpha-Ribazole + Orthophosphate (R04594, EC 3.1.3.73). Catalysed by alpha-ribazole phosphatase: GM21_3895.
Step 8: Adenosine-GDP-cobinamide + alpha-Ribazole => Cobamide coenzyme. Cobamide coenzyme + GMP <=> Adenosine-GDP-cobinamide + alpha-Ribazole (R05223, EC 2.7.8.26). Catalysed by adenosylcobinamide-GDP ribazoletransferase: GM21_3896.

Reaction sequence 2
Step 1: L-Glutamyl-tRNA(Glu) => (S)-4-Amino-5-oxopentanoate. L-Glutamyl-tRNA(Glu) + NADPH + H+ <=> (S)-4-Amino-5-oxopentanoate + tRNA(Glu) + NADP+ (R04109, EC 1.2.1.70). Catalysed by glutamyl-tRNA reductase: GM21_0407.
Step 2: (S)-4-Amino-5-oxopentanoate => 5-Aminolevulinate. 5-Aminolevulinate <=> (S)-4-Amino-5-oxopentanoate (R02272, EC 5.4.3.8). Catalysed by glutamate-1-semialdehyde 2,1-aminomutase: GM21_4011.
Step 3: 5-Aminolevulinate => Porphobilinogen. 2 5-Aminolevulinate <=> Porphobilinogen + 2 H2O (R00036, EC 4.2.1.24). Catalysed by porphobilinogen synthase: GM21_0410.
Step 4: Porphobilinogen => Hydroxymethylbilane. 4 Porphobilinogen + H2O <=> Hydroxymethylbilane + 4 Ammonia (R00084, EC 2.5.1.61). Catalysed by hydroxymethylbilane synthase: GM21_0408.
Step 5: Hydroxymethylbilane => Uroporphyrinogen III. Hydroxymethylbilane <=> Uroporphyrinogen III + H2O (R03165, EC 4.2.1.75). Catalysed by uroporphyrinogen III methyltransferase / synthase: GM21_0409.
Step 6: Uroporphyrinogen III => Precorrin 2. 2 S-Adenosyl-L-methionine + Uroporphyrinogen III <=> 2 S-Adenosyl-L-homocysteine + Precorrin 2 (R03194, EC 2.1.1.107). Catalysed by uroporphyrinogen III methyltransferase / synthase: GM21_0409.
Step 7: Precorrin 2 => Sirohydrochlorin. Precorrin 2 + NAD+ <=> Sirohydrochlorin + NADH + H+ (R03947, EC 1.3.1.76). Catalysed by precorrin-2 dehydrogenase: GM21_0405.
Step 8: Sirohydrochlorin => Siroheme. Siroheme + 2 H+ <=> Fe2+ + Sirohydrochlorin (R02864, EC 4.99.1.4). Catalysed by sirohydrochlorin ferrochelatase: GM21_3612.

Reaction sequence 3 (genes listed for only part of it)
Step 1: Uroporphyrinogen III => Precorrin 2. Reaction R03194 (GM21_0409), as in step 6 of reaction sequence 2.
Step 2: Precorrin 2 => Sirohydrochlorin. Reaction R03947 (GM21_0405), as in step 7 of reaction sequence 2.
Step 3: Sirohydrochlorin => Cobalt-sirohydrochlorin. Reaction R05807. No gene is listed for this step.
Step 4: Cobalt-sirohydrochlorin => Cobalt-factor III. Cobalt-sirohydrochlorin + S-Adenosyl-L-methionine <=> Cobalt-factor III + S-Adenosyl-L-homocysteine (R05808, EC 2.1.1.151). Catalysed by precorrin-2/cobalt-factor-2 C20-methyltransferase: GM21_3608.
Step 5: Cobalt-factor III => Cobalt-precorrin 4. Reaction R11580. No gene is listed for this step.
Step 6: Cobalt-precorrin 4 => Cobalt-precorrin 5A. Cobalt-precorrin 4 + S-Adenosyl-L-methionine <=> Cobalt-precorrin 5A + S-Adenosyl-L-homocysteine (R05810, EC 2.1.1.271). Catalysed by precorrin-4/cobalt-precorrin-4 C11-methyltransferase: GM21_3607.
Step 7: Cobalt-precorrin 5A => Cobalt-precorrin 5B. Cobalt-precorrin 5A + H2O <=> Cobalt-precorrin 5B + Acetaldehyde (R07772, EC 3.7.1.12). Catalysed by cobalt-precorrin 5A hydrolase: GM21_3606.
Step 8: Cobalt-precorrin 5B => Cobalt-precorrin 6. Cobalt-precorrin 5B + S-Adenosyl-L-methionine <=> Cobalt-precorrin 6 + S-Adenosyl-L-homocysteine (R07773, EC 2.1.1.195). Catalysed by cobalt-precorrin-5B (C1)-methyltransferase: GM21_3610.
Step 9: Cobalt-precorrin 6 => Cobalt-dihydro-precorrin 6. Reaction R05812. No gene is listed for this step.
Step 10: Cobalt-dihydro-precorrin 6 => Cobalt-precorrin 7. Cobalt-dihydro-precorrin 6 + S-Adenosyl-L-methionine <=> Cobalt-precorrin 7 + S-Adenosyl-L-homocysteine + CO2 (R07774, EC 2.1.1.196). Catalysed by precorrin-6B C5,15-methyltransferase / cobalt-precorrin-6B C5,C15-methyltransferase: GM21_3609.
Step 11: Cobalt-precorrin 7 => Cobalt-precorrin 8. Cobalt-precorrin 7 + S-Adenosyl-L-methionine <=> Cobalt-precorrin 8 + S-Adenosyl-L-homocysteine (R07775, EC 2.1.1.289). Catalysed by precorrin-6B C5,15-methyltransferase / cobalt-precorrin-6B C5,C15-methyltransferase: GM21_3609.
Step 12: Cobalt-precorrin 8 <=> Cobyrinate (R05814, EC 5.4.99.60). Catalysed by precorrin-8X/cobalt-precorrin-8 methylmutase: GM21_3611.
Step 13: Cobyrinate => Cob(II)yrinate a,c diamide. Cobyrinate + 2 L-Glutamine + 2 ATP + 2 H2O <=> Cob(II)yrinate a,c diamide + 2 L-Glutamate + 2 ADP + 2 Orthophosphate (R05815, EC 6.3.5.11). Catalysed by cobyrinic acid a,c-diamide synthase: GM21_3894.

Reaction sequence 4 (genes listed for only part of it)
Step 1: L-Glutamate => L-Glutamyl-tRNA(Glu). tRNA(Glu) + L-Glutamate + ATP <=> L-Glutamyl-tRNA(Glu) + Diphosphate + AMP (R05578, EC 6.1.1.17). Catalysed by glutamyl-tRNA synthetase: GM21_1944.
Step 2: L-Glutamyl-tRNA(Glu) => (S)-4-Amino-5-oxopentanoate. Reaction R04109 (GM21_0407), as in step 1 of reaction sequence 2.
Step 3: (S)-4-Amino-5-oxopentanoate => 5-Aminolevulinate. Reaction R02272 (GM21_4011), as in step 2 of reaction sequence 2.
Step 4: 5-Aminolevulinate => Porphobilinogen. Reaction R00036 (GM21_0410), as in step 3 of reaction sequence 2.
Step 5: Porphobilinogen => Hydroxymethylbilane. Reaction R00084 (GM21_0408), as in step 4 of reaction sequence 2.
Step 6: Hydroxymethylbilane => Uroporphyrinogen III. Reaction R03165 (GM21_0409), as in step 5 of reaction sequence 2.
Step 7: Uroporphyrinogen III => Coproporphyrinogen III. Uroporphyrinogen III <=> Coproporphyrinogen III + 4 CO2 (R03197, EC 4.1.1.37). Catalysed by uroporphyrinogen decarboxylase: GM21_0015.
Step 8: Coproporphyrinogen III => Protoporphyrinogen IX. Reaction R03220 or R06895. No gene is listed for this step.
Step 9: Protoporphyrinogen IX => Protoporphyrin. Protoporphyrinogen IX + 3 Oxygen <=> Protoporphyrin + 3 Hydrogen peroxide (R03222, EC 1.3.3.4). Catalysed by protoporphyrinogen/coproporphyrinogen III oxidase: GM21_0201.
Step 10: Protoporphyrin => Heme. Protoporphyrin + Fe2+ <=> Heme + 2 H+ (R00310, EC 4.98.1.1). Catalysed by protoporphyrin/coproporphyrin ferrochelatase: GM21_0038.

Reaction sequence 5 (genes listed for only part of it)
Step 1: L-Glutamyl-tRNA(Glu) => (S)-4-Amino-5-oxopentanoate. Reaction R04109 (GM21_0407), as in step 1 of reaction sequence 2.
Step 2: (S)-4-Amino-5-oxopentanoate => 5-Aminolevulinate. Reaction R02272 (GM21_4011), as in step 2 of reaction sequence 2.
Step 3: 5-Aminolevulinate => Porphobilinogen. Reaction R00036 (GM21_0410), as in step 3 of reaction sequence 2.
Step 4: Porphobilinogen => Hydroxymethylbilane. Reaction R00084 (GM21_0408), as in step 4 of reaction sequence 2.
Step 5: Hydroxymethylbilane => Uroporphyrinogen III. Reaction R03165 (GM21_0409), as in step 5 of reaction sequence 2.
Step 6: Uroporphyrinogen III => Coproporphyrinogen III. Reaction R03197 (GM21_0015), as in step 7 of reaction sequence 4.
Step 7: Coproporphyrinogen III => Coproporphyrin III. Coproporphyrinogen III + 3 Oxygen <=> Coproporphyrin III + 3 Hydrogen peroxide (R04178, EC 1.3.3.15). Catalysed by protoporphyrinogen/coproporphyrinogen III oxidase: GM21_0201.
Step 8: Coproporphyrin III => Fe-coproporphyrin III. Fe-coproporphyrin III + 2 H+ <=> Coproporphyrin III + Fe2+ (R11329, EC 4.99.1.9). Catalysed by protoporphyrin/coproporphyrin ferrochelatase: GM21_0038.
Step 9: Fe-coproporphyrin III => Heme. Reaction R11522. No gene is listed for this step.

Reaction sequence 6 (genes listed for only part of it)
Step 1: Uroporphyrinogen III => Precorrin 2. Reaction R03194 (GM21_0409), as in step 6 of reaction sequence 2.
Step 2: Precorrin 2 => Precorrin 3A. S-Adenosyl-L-methionine + Precorrin 2 <=> S-Adenosyl-L-homocysteine + Precorrin 3A + H+ (R03948, EC 2.1.1.130). Catalysed by precorrin-2/cobalt-factor-2 C20-methyltransferase: GM21_3608.
Step 3: Precorrin 3A => Precorrin 3B. Reaction R05217. No gene is listed for this step.
Step 4: Precorrin 3B => Precorrin 4. Reaction R05180. No gene is listed for this step.
Step 5: Precorrin 4 => Precorrin 5. S-Adenosyl-L-methionine + Precorrin 4 <=> S-Adenosyl-L-homocysteine + Precorrin 5 (R05181, EC 2.1.1.133). Catalysed by precorrin-4/cobalt-precorrin-4 C11-methyltransferase: GM21_3607.
Step 6: Precorrin 5 => Precorrin 6X. Reaction R05219. No gene is listed for this step.
Step 7: Precorrin 6X => Precorrin 6Y. Reaction R05150. No gene is listed for this step.
Step 8: Precorrin 6Y => Precorrin 8X. 2 S-Adenosyl-L-methionine + Precorrin 6Y <=> 2 S-Adenosyl-L-homocysteine + Precorrin 8X + CO2 (R05149, EC 2.1.1.132). Catalysed by precorrin-6B C5,15-methyltransferase / cobalt-precorrin-6B C5,C15-methyltransferase: GM21_3609.
Step 9: Precorrin 8X <=> Hydrogenobyrinate (R05177, EC 5.4.99.61). Catalysed by precorrin-8X/cobalt-precorrin-8 methylmutase: GM21_3611.
Step 10: Hydrogenobyrinate => Hydrogenobyrinate a,c diamide. Hydrogenobyrinate + 2 L-Glutamine + 2 ATP + 2 H2O <=> Hydrogenobyrinate a,c diamide + 2 Orthophosphate + 2 L-Glutamate + 2 ADP (R05224, EC 6.3.5.9). Catalysed by cobyrinic acid a,c-diamide synthase: GM21_3894.
Step 11: Hydrogenobyrinate a,c diamide => Cob(II)yrinate a,c diamide. Reaction R05227. No gene is listed for this step.

Further reactions
  Fe-coproporphyrin III => Heme. Fe-coproporphyrin III + 2 S-Adenosyl-L-methionine <=> Heme + 2 CO2 + 2 5'-Deoxyadenosine + 2 L-Methionine (R12002, EC 1.3.98.6). Catalysed by AdoMet-dependent heme synthase: GM21_0014.
  Cob(I)yrinate a,c diamide => Adenosyl cobyrinate a,c diamide. Cob(I)yrinate a,c diamide + ATP <=> Adenosyl cobyrinate a,c diamide + Triphosphate (R05220, EC 2.5.1.17). Catalysed by cob(I)alamin adenosyltransferase: GM21_1385, GM21_1547.
  Uroporphyrinogen I => Coproporphyrinogen I. Uroporphyrinogen I <=> Coproporphyrinogen I + 4 CO2 (R04972, EC 4.1.1.37). Catalysed by uroporphyrinogen decarboxylase: GM21_0015.
  13(1)-Oxo-magnesium-protoporphyrin IX 13-monomethyl ester => Divinylprotochlorophyllide. 13(1)-Oxo-magnesium-protoporphyrin IX 13-monomethyl ester + S-Adenosyl-L-methionine <=> Divinylprotochlorophyllide + 5'-Deoxyadenosine + L-Methionine (R06270, EC 1.21.98.3). Catalysed by anaerobic magnesium-protoporphyrin IX monomethyl ester cyclase: GM21_3533, GM21_3552, GM21_3553.
  13(1)-Hydroxy-magnesium-protoporphyrin IX 13-monomethyl ester => 13(1)-Oxo-magnesium-protoporphyrin IX 13-monomethyl ester. 13(1)-Hydroxy-magnesium-protoporphyrin IX 13-monomethyl ester + S-Adenosyl-L-methionine <=> 13(1)-Oxo-magnesium-protoporphyrin IX 13-monomethyl ester + 5'-Deoxyadenosine + L-Methionine (R06269, EC 1.21.98.3). Catalysed by anaerobic magnesium-protoporphyrin IX monomethyl ester cyclase: GM21_3533, GM21_3552, GM21_3553.
  Magnesium protoporphyrin monomethyl ester => 13(1)-Hydroxy-magnesium-protoporphyrin IX 13-monomethyl ester. Magnesium protoporphyrin monomethyl ester + S-Adenosyl-L-methionine + H2O <=> 13(1)-Hydroxy-magnesium-protoporphyrin IX 13-monomethyl ester + 5'-Deoxyadenosine + L-Methionine (R06268, EC 1.21.98.3). Catalysed by anaerobic magnesium-protoporphyrin IX monomethyl ester cyclase: GM21_3533, GM21_3552, GM21_3553.
  Fe2+ => Fe3+. Oxygen + 4 Fe2+ + 4 H+ <=> 4 Fe3+ + 2 H2O (R00078, EC 1.16.3.1). Catalysed by bacterioferritin: GM21_0482, GM21_2517.
  Heme => Heme O. Heme + H2O + trans,trans-Farnesyl diphosphate <=> Heme O + Diphosphate (R07411, EC 2.5.1.141). Catalysed by heme o synthase: GM21_0046.
  Cob(I)alamin => Cobamide coenzyme. ATP + Cob(I)alamin <=> Triphosphate + Cobamide coenzyme (R01492, EC 2.5.1.17). Catalysed by cob(I)alamin adenosyltransferase: GM21_1385, GM21_1547.
  L-Threonine O-3-phosphate => D-1-Aminopropan-2-ol O-phosphate. L-Threonine O-3-phosphate <=> D-1-Aminopropan-2-ol O-phosphate + CO2 (R06530, EC 4.1.1.81). Catalysed by threonine-phosphate decarboxylase: GM21_3603.
  Cobinamide => Adenosyl cobinamide. ATP + Cobinamide <=> Triphosphate + Adenosyl cobinamide (R07268, EC 2.5.1.17). Catalysed by cob(I)alamin adenosyltransferase: GM21_1385, GM21_1547.
  Aminoimidazole ribotide => 5-Hydroxybenzimidazole. Aminoimidazole ribotide + S-Adenosyl-L-methionine + Reduced acceptor <=> 5-Hydroxybenzimidazole + 5'-Deoxyadenosine + L-Methionine + Formate + Ammonia + Orthophosphate + Acceptor (R11919, EC 4.1.99.23). Catalysed by 5-hydroxybenzimidazole synthase: GM21_3893.

Name of this pathway: Porphyrin metabolism - Geobacter sp. M21
KEGG pathway gem00860
Class: Metabolism > Metabolism of cofactors and vitamins

Porphyrins are a group of chemical compounds with the backbone ring structure consisting of four linked pyrrole units. Metal complexes of porphyrins, as well as those of corrinoids with the one-carbon shorter ring structure, play important biological roles. They include iron-containing heme, magnesium-containing chlorophyll, nickel-containing coenzyme F430 and cobalt-containing cobamide (such as vitamin B12 coenzyme) as shown in this map.

Modules complete in this genome
  Cobalamin biosynthesis, cobyrinate a,c-diamide => cobalamin (M00122)
  Siroheme biosynthesis, glutamyl-tRNA => siroheme (M00846)
